CMP-3-deoxy-D-manno-octulosonate biosynthesis in Methylophilus rhizosphaerae

Class: Nucleotide-sugar biosynthesis. Proteins placed by automatic annotation (unreviewed entries).

Sub-pathway: CMP-3-deoxy-D-manno-octulosonate from 3-deoxy-D-manno-octulosonate and CTP
Step 1 of 1: 3-deoxy-manno-octulosonate cytidylyltransferase (EC 2.7.7.38). Genes: kdsB (SAMN05192566_0607, A0A1G8ZZD4)
  3-deoxy-alpha-D-manno-oct-2-ulosonate + CTP = CMP-3-deoxy-beta-D-manno-octulosonate + diphosphate [RHEA:23448]
